One carbon pool by folate in Pseudomonas veronii 1YdBTEX2
Subsystem of Pseudomonas_veronii_1YdBTEX2_SEED_model (auz107/DS_Lab), a genome-scale metabolic model of Pseudomonas veronii 1YdBTEX2. It holds 7 reactions and 6 genes.
The model file names no subsystems; reactions are grouped by the subsystem or pathway that their identifiers have in BiGG, VMH, KEGG or MetaCyc, so a group may be only a fragment of its pathway.

1. 5-methyltetrahydrofolate:NADP+ oxidoreductase (rxn00910_c0), EC 1.7.99.5
   NADP + 5-Methyltetrahydrofolate <-> H+ + 5-10-Methylenetetrahydrofolate + NADPH  (cytosol_0)
   Genes: kb|g.31903.CDS.383

2. 5-methyltetrahydrofolate:NAD+ oxidoreductase (rxn04954_c0), EC 1.5.1.20
   5-Methyltetrahydrofolate + NAD <-> H+ + NADH + 5-10-Methylenetetrahydrofolate  (cytosol_0)
   Genes: kb|g.31903.CDS.383

3. 5,10-methylenetetrahydrofolate:NADP+ oxidoreductase (rxn00907_c0), EC 1.5.1.5
   NADP + 5-10-Methylenetetrahydrofolate <-> 5-10-Methenyltetrahydrofolate + NADPH  (cytosol_0)
   Genes: kb|g.31903.CDS.3630 and kb|g.31903.CDS.3630

4. 5,10-Methenyltetrahydrofolate 5-hydrolase(decyclizing) (rxn01211_c0), EC 3.5.4.9
   H2O + 5-10-Methenyltetrahydrofolate <-> 10-Formyltetrahydrofolate + H+  (cytosol_0)
   Genes: kb|g.31903.CDS.3630 and kb|g.31903.CDS.3630

5. 5-Formyltetrahydrofolate cyclo-ligase (ADP-forming) (rxn01653_c0), EC 6.3.3.2
   ATP + 5-Formyltetrahydrofolate -> 5-10-Methenyltetrahydrofolate + Phosphate + ADP  (cytosol_0)
   Genes: kb|g.31903.CDS.169

6. 5,6,7,8-Tetrahydrofolate:NADP+ oxidoreductase (rxn00686_c0), EC 1.5.1.3
   NADP + Tetrahydrofolate <-> H+ + Dihydrofolate + NADPH  (cytosol_0)
   Genes: (kb|g.31903.CDS.1939 or kb|g.31903.CDS.514) or kb|g.31903.CDS.2971

7. Dihydrofolate:NADP+ oxidoreductase (rxn01602_c0), EC 1.5.1.3
   NADP + Dihydrofolate <-> H+ + Folate + NADPH  (cytosol_0)
   Genes: (kb|g.31903.CDS.1939 or kb|g.31903.CDS.514) or kb|g.31903.CDS.2971

Genes: kb|g.31903.CDS.383, kb|g.31903.CDS.3630, kb|g.31903.CDS.1939, kb|g.31903.CDS.514, kb|g.31903.CDS.2971, kb|g.31903.CDS.169